Protein glycosylation in Thermococcus piezophilus

Class: Protein modification. Proteins placed by automatic annotation (unreviewed entries).

Other members. Genes: A7C91_10070 (A0A172WJ21)
